# Ubiquinone and other terpenoid-quinone biosynthesis - Clostridium manihotivorum
KEGG pathway cmah00130
Organism: Clostridium manihotivorum (Prokaryotes > Bacteria > Clostridia > Clostridium)
The steps and any description are KEGG's general ones. This genome's genes are matched to them by orthology.
Class: Metabolism > Metabolism of cofactors and vitamins

Ubiquinone (UQ), also called coenzyme Q, and plastoquinone (PQ) are electron carriers in oxidative phosphorylation and photosynthesis, respectively. The quinoid nucleus of ubiquinone is derived from the shikimate pathway; 4-hydroxybenzoate is directly formed from chorismate in bacteria, while it can be formed from either chorismate or tyrosine in yeast. The following biosynthesis of terpenoid moiety involves reactions of prenylation, decarboxylation, and three hydroxylations alternating with three methylations. The order of these reactions are somewhat different between bacteria and yeast. Phylloquinone (vitamin K1), menaquinone (vitamin K2), and tocopherol (vitamin E) are fat-soluble vitamins. Phylloquinone is a compound present in all photosynthetic plants serving as a cofactor for photosystem I-mediated electron transport. Menaquinone is an obligatory component of the electron-transfer pathway in bacteria.

## Reactions
- 2,3-Dimethyl-5-phytylquinol <=> gamma-Tocopherol (R07502, EC 5.5.1.24). Catalysed by tocopherol cyclase: C1I91_09090.
- 2-Methyl-6-phytylquinol <=> delta-Tocopherol (R07503, EC 5.5.1.24). Catalysed by tocopherol cyclase: C1I91_09090.
- 6-Geranylgeranyl-2,3-dimethylbenzene-1,4-diol => gamma-Tocotrienol. gamma-Tocotrienol <=> 6-Geranylgeranyl-2,3-dimethylbenzene-1,4-diol (R10624, EC 5.5.1.24). Catalysed by tocopherol cyclase: C1I91_09090.
- 6-Geranylgeranyl-2-methylbenzene-1,4-diol => delta-Tocotrienol. delta-Tocotrienol <=> 6-Geranylgeranyl-2-methylbenzene-1,4-diol (R10623, EC 5.5.1.24). Catalysed by tocopherol cyclase: C1I91_09090.
- Phylloquinone => Phylloquinol. Phylloquinone + NADH + H+ <=> Phylloquinol + NAD+ (R03816, EC 1.6.5.2). Catalysed by NAD(P)H dehydrogenase (quinone): C1I91_25195; NAD(P)H dehydrogenase (quinone): C1I91_09120, C1I91_12250.
- Menaquinone => Menaquinol. Menaquinone + H+ + NADH <=> Menaquinol + NAD+ (R02964, EC 1.6.5.2). Catalysed by NAD(P)H dehydrogenase (quinone): C1I91_25195; NAD(P)H dehydrogenase (quinone): C1I91_09120, C1I91_12250.
